2219225.11 (emmamglass/ProbioticsAndWomensHealth): Pentose phosphate pathway
Organism: Pseudomonas asiatica
27 reactions and 46 genes.
The model file names no subsystems; reactions are grouped by the subsystem or pathway that their identifiers have in BiGG, VMH, KEGG or MetaCyc, so a group may be only a fragment of its pathway.
Gene identifiers with a prefix, such as tid:Thein_0176, appear to be sequence matches in KEGG and can belong to other species.

- deoxyribose-5-phosphate <=> Glyceraldehyde3-phosphate + Acetaldehyde in the cytosol. 2-Deoxy-D-Ribose-5-Phosphate Acetaldehyde-Lyase (D-Glyceraldehyde-3-Phosphate-Forming) (EC 4.1.2.4), encoded by tid:Thein_0176.
- Sedoheptulose7-phosphate + Glyceraldehyde3-phosphate <=> D-fructose-6-phosphate + D-Erythrose4-phosphate in the cytosol. Transaldolase (EC 2.2.1.2), encoded by ppuh:B479_08460.
- D-Xylulose5-phosphate + D-Erythrose4-phosphate <=> Glyceraldehyde3-phosphate + 6-O-phosphonato-beta-D-fructofuranose in the cytosol. D-Fructose 6-phosphate:D-glyceraldehyde-3-phosphate glycolaldehyde transferase (EC 2.2.1.1), encoded by ppuh:B479_17305 or ppuh:B479_17300 or ppuh:B479_24285 or apv:Apar_0129.
- D-Xylulose5-phosphate + alpha-D-Ribose 5-phosphate <=> Glyceraldehyde3-phosphate + Sedoheptulose7-phosphate in the cytosol. Transketolase (EC 2.2.1.1), encoded by ppuh:B479_17305 or ppuh:B479_17300 or ppuh:B479_24285 or apv:Apar_0129.
- 2-Keto-3-deoxy-6-phosphogluconate <=> Pyruvate + Glyceraldehyde3-phosphate in the cytosol. 2-Dehydro-3-Deoxy-D-Gluconate-6-Phosphate D-Glyceraldehyde-3-Phosphate-Lyase (EC 4.1.2.-, 4.1.2.14), encoded by ppuh:B479_05400.
- Ribose 1-phosphate <=> alpha-D-Ribose 5-phosphate in the cytosol. Phosphoglucomutase (EC 5.4.2.2, 5.4.2.7), encoded by ppuh:B479_15285 or ppuh:B479_26180 or salx:SALLE_v1c03860.
- D-Ribose + ATP <=> ADP + H+ + ribose-5-phosphate in the cytosol. Ribokinase (EC 2.7.1.15), encoded by rah:Rahaq_3574 or erwi:GN242_00030 or ppuh:B479_10000 or mbj:KQ51_01759.
- ribose-5-phosphate <=> D-Ribulose5-phosphate in the cytosol. 5-phosphoribose isomerase (EC 5.3.1.6), encoded by ppt:PPS_4998 or pcay:FRD00_24375 or afi:Acife_1013.
- D-Ribulose5-phosphate <=> D-Xylulose5-phosphate in the cytosol. Erythrose-4-Phosphate Epimerase (EC 5.1.3.1), encoded by ppuh:B479_02555.
- NADP + 6-Phospho-D-gluconate <=> NADPH + CO2 + D-Ribulose5-phosphate in the cytosol. Phosphogluconate Dehydrogenase (Decarboxylating) (EC 1.1.1.351, 1.1.1.44), encoded by mara:D0851_02220 or snu:SPNA45_01674 or ppuh:B479_17165.
- ATP + ribose-5-phosphate <=> AMP + H+ + PRPP in the cytosol. 5-phosphoribose pyrophosphorylase (EC 2.7.6.1), encoded by ppf:Pput_0756.
- Ribose 1,5-bisphosphate + ATP + H+ <=> ADP + PRPP in the cytosol. ATP:ribose-1,5-bisphosphate phosphotransferase (EC 2.7.4.23), encoded by pmon:X969_18335.
- ADP + H+ + deoxyribose-5-phosphate <=> Thyminose + ATP in the cytosol. Deoxyribokinase (EC 2.7.1.15), encoded by rah:Rahaq_3574 or erwi:GN242_00030 or ppuh:B479_10000 or mbj:KQ51_01759.
- Q + ALPHA-D-GLUCOSE <=> Gluconolactone + QH2 in the cytosol. D-glucose:ubiquinone oxidoreductase (EC 1.1.5.2), encoded by ppt:PPS_4204 or ppuh:B479_21710 or hma:pNG7073 or obg:Verru16b_01566.
- H2O + Gluconolactone <=> GLCN + H+ in the cytosol. D-Glucono-1,5-lactone lactonohydrolase (EC 3.1.1.17), encoded by ppuh:B479_13050.
- GLCN + ATP <=> ADP + H+ + 6-Phospho-D-gluconate in the cytosol. Gluconokinase (EC 2.7.1.12), encoded by aae:aq_1484 or ppuh:B479_14340.
- 6-Phospho-D-gluconate + NADP <=> 6-Phospho-2-dehydro-D-gluconate + NADPH + H+ in the cytosol. 6-phospho-D-gluconate:NADP+ 2-oxidoreductase (EC 1.1.1.43), encoded by ppuh:B479_14190.
- NAD + 6-Phospho-D-gluconate <=> 6-Phospho-2-dehydro-D-gluconate + NADH + H+ in the cytosol. 6-Phospho-2-dehydro-D-gluconate:NAD+ 2-oxidoreductase (EC 1.1.1.43), encoded by ppuh:B479_14190.
- 2-Dehydro-D-gluconate + ATP <=> ADP + H+ + 6-Phospho-2-dehydro-D-gluconate in the cytosol. ATP:2-dehydro-D-gluconate 6-phosphate (EC 2.7.1.13), encoded by ppuh:B479_14200.
- 6-phospho-D-glucono-1-5-lactone + H2O <=> H+ + 6-Phospho-D-gluconate in the cytosol. 6-Phosphogluconolactonase (EC 3.1.1.31), encoded by ppw:PputW619_1581 or ppuh:B479_05395.
- 6-Phospho-D-gluconate => H2O + 2-Dehydro-3-deoxy-D-galactonate 6-phosphate in the cytosol. 6-Phospho-D-gluconate hydro-lyase(2-dehydro-3-deoxy-6-phospho-D-gluconate-forming) (EC 4.2.1.12), encoded by ppuh:B479_05330.
- 2-keto-3-deoxygluconate + ATP <=> 2-Dehydro-3-deoxy-D-galactonate 6-phosphate + ADP + H+ in the cytosol. ATP:2-dehydro-3-deoxy-D-gluconate 6-phosphotransferase (EC 2.7.1.45), encoded by llp:GH975_03455 or pse:NH8B_4087.
- NADP + GLCN <=> 2-Dehydro-D-gluconate + NADPH + H+ in the cytosol. D-Gluconate:Nadp+ 2-Oxidoreductase (EC 1.1.1.215), encoded by ppuh:B479_22275.
- FAD + GLCN <=> 2-Dehydro-D-gluconate + FADH2 in the cytosol. D-Gluconate:(acceptor) 2-oxidoreductase (EC 1.1.99.3), encoded by ppuh:B479_14225 or ppuh:B479_14220.
- NADP + beta-D-Glucose 6-phosphate <=> NADPH + H+ + 6-phospho-D-glucono-1-5-lactone in the cytosol. 6-phosphoglucose dehydrogenase (EC 1.1.1.49), encoded by ppuh:B479_05390 or ppuh:B479_17160 or ppuh:B479_26485.
- Glucosaminate => NH3 + 2-keto-3-deoxygluconate in the cytosol. 2-amino-2-deoxy-D-gluconate ammonia-lyase (EC 4.3.1.9), encoded by ppuh:B479_04405.
- ATP + Glycerate <=> ADP + H+ + 2-Phospho-D-glycerate in the cytosol. ATP:(R)-glycerate 2-phosphotransferase (EC 2.7.1.-, 2.7.1.165, 2.7.1.31), encoded by ppuh:B479_13395 or ppuh:B479_18365.

Genes: llp:GH975_03455, pse:NH8B_4087, ppuh:B479_02555, ppuh:B479_14190, tid:Thein_0176, ppt:PPS_4998, pcay:FRD00_24375, afi:Acife_1013, ppuh:B479_15285, ppuh:B479_26180, salx:SALLE_v1c03860, ppw:PputW619_1581, ppuh:B479_05395, ppuh:B479_05330, rah:Rahaq_3574, erwi:GN242_00030, ppuh:B479_10000, mbj:KQ51_01759, ppuh:B479_08460, ppuh:B479_17305, ppuh:B479_17300, ppuh:B479_24285, apv:Apar_0129, ppt:PPS_4204, ppuh:B479_21710, hma:pNG7073, obg:Verru16b_01566, ppf:Pput_0756, ppuh:B479_05390, ppuh:B479_17160, ppuh:B479_26485, aae:aq_1484, ppuh:B479_14340, mara:D0851_02220, snu:SPNA45_01674, ppuh:B479_17165, ppuh:B479_14200, ppuh:B479_05400, ppuh:B479_22275, pmon:X969_18335, ppuh:B479_13050, ppuh:B479_14225, ppuh:B479_14220, ppuh:B479_04405, ppuh:B479_13395, ppuh:B479_18365